A KEGG organism pathway
Organism: Solanum pennellii (Eukaryotes > Plants > Eudicots > Nightshade family)
Genes are placed on KEGG's reference pathway by orthology. The organism may not use every step.

Reaction sequence 1
1. L-Glutamate => 4-Aminobutanoate. L-Glutamate <=> 4-Aminobutanoate + CO2 (R00261, EC 4.1.1.15). Catalysed by glutamate decarboxylase: 107004419, 107010055, 107015375, 107016348, 107019098.
2. 4-Aminobutanoate <=> Succinate semialdehyde. 4-Aminobutanoate + Pyruvate <=> Succinate semialdehyde + L-Alanine (R10178, EC 2.6.1.96). Catalysed by 4-aminobutyrate---pyruvate transaminase: 107005469, 107026604, 107007340.
3. Succinate semialdehyde => Succinate. Succinate semialdehyde + NAD+ + H2O <=> Succinate + NADH + H+ (R00713, EC 1.2.1.24). Catalysed by succinate-semialdehyde dehydrogenase, mitochondrial: 107031056.

Reaction sequence 2 (genes listed for only part of it)
1. Acetyl-CoA <=> Acetoacetyl-CoA. 2 Acetyl-CoA <=> CoA + Acetoacetyl-CoA (R00238, EC 2.3.1.9). Catalysed by acetyl-CoA C-acetyltransferase: 107015736, 107020929, 107026360.
2. Acetoacetyl-CoA + Acetyl-CoA => (S)-3-Hydroxy-3-methylglutaryl-CoA. (S)-3-Hydroxy-3-methylglutaryl-CoA + CoA <=> Acetyl-CoA + H2O + Acetoacetyl-CoA (R01978, EC 2.3.3.10). Catalysed by hydroxymethylglutaryl-CoA synthase: 107005640, 107026921, 107028634.
3. (S)-3-Hydroxy-3-methylglutaryl-CoA => Acetoacetate + Acetyl-CoA. (S)-3-Hydroxy-3-methylglutaryl-CoA <=> Acetyl-CoA + Acetoacetate (R01360, EC 4.1.3.4). Catalysed by hydroxymethylglutaryl-CoA lyase: 107005048, 107008486, 107023226.
4. Acetoacetate <=> (R)-3-Hydroxybutanoate. Reaction R01361. No gene is listed for this step.
5. From the product of step 3: Acetoacetate => Acetone. Reaction R01366. No gene is listed for this step.

Further reactions
- Pyruvate => (S)-2-Acetolactate. (S)-2-Acetolactate + CO2 <=> 2 Pyruvate (R00226, EC 2.2.1.6). Catalysed by acetolactate synthase I/II/III large subunit: 107014361, 107025357; acetolactate synthase I/III small subunit: 107004983, 107007566.
- Butanoic acid => Butanoyl-CoA. ATP + Butanoic acid + CoA <=> AMP + Diphosphate + Butanoyl-CoA (R01176, EC 6.2.1.2). Catalysed by acetate/butyrate---CoA ligase: 107005763, 107006622.
- Crotonoyl-CoA <=> (S)-3-Hydroxybutanoyl-CoA. (S)-3-Hydroxybutanoyl-CoA <=> Crotonoyl-CoA + H2O (R03026, EC 4.2.1.17). Catalysed by enoyl-CoA hydratase: 107008002.
- (S)-3-Hydroxybutanoyl-CoA <=> Acetoacetyl-CoA. (S)-3-Hydroxybutanoyl-CoA + NADP+ <=> Acetoacetyl-CoA + NADPH + H+ (R01976, EC 1.1.1.157). Catalysed by 3-hydroxybutyryl-CoA dehydrogenase: 107023965.
- 2-Oxoglutarate => 2-Hydroxyglutarate. 2-Hydroxyglutarate + FAD <=> 2-Oxoglutarate + FADH2 (R03534, EC 1.1.99.2). Catalysed by 2-hydroxyglutarate dehydrogenase: 107031969.
- 4-Hydroxybutanoic acid <=> Succinate semialdehyde. 4-Hydroxybutanoic acid + NADP+ <=> Succinate semialdehyde + H+ + NADPH (R09281, EC 1.1.1.-). Catalysed by glyoxylate/succinic semialdehyde reductase: 107015104, 107031282.

Compounds on the reference map, across all species
Pyruvate; Acetyl-CoA; L-Glutamate; 2-Oxoglutarate; Succinate; Succinyl-CoA; Fumarate; Methanol; Butanoyl-CoA; Acetoacetate; Acetone; Succinate semialdehyde; Butanoic acid; Acetoacetyl-CoA; 4-Aminobutanoate; (S)-3-Hydroxy-3-methylglutaryl-CoA; (R)-Malate; Diacetyl; (R)-Acetoin; Crotonoyl-CoA; 4-Hydroxybutanoic acid; (R)-3-Hydroxybutanoate; (S)-3-Hydroxybutanoyl-CoA; Maleic acid; Butanal; (S)-Acetoin; Propan-2-ol; Vinylacetyl-CoA; Glutaconyl-1-CoA; Butanoylphosphate; 2-Hydroxyglutarate; (R,R)-Butane-2,3-diol; (S,S)-Butane-2,3-diol; 2-Hydroxyglutaryl-CoA; (R)-3-Hydroxybutanoyl-CoA; (R)-3-((R)-3-Hydroxybutanoyloxy)butanoate; (S)-2-Acetolactate; 1-Butanol; Poly-beta-hydroxybutyrate; 3-Butynoate; 3-Butyn-1-al; 3-Butyn-1-ol; 4-Hydroxybutyryl-CoA; Methyl acetate; meso-2,3-Butanediol; Propane; Butane

This pathway is Butanoate metabolism - Solanum pennellii.
KEGG pathway spen00650
Class: Metabolism > Carbohydrate metabolism

Modules complete in this genome
- GABA (gamma-Aminobutyrate) shunt (M00027)

Related pathways
- Glycolysis / Gluconeogenesis; Citrate cycle (TCA cycle); Alanine, aspartate and glutamate metabolism; Arginine and proline metabolism; Pyruvate metabolism; Vitamin B6 metabolism
